Organism: Amycolatopsis marina. Proteins placed by automatic annotation (unreviewed entries).

Sub-pathway: L-serine from 3-phospho-D-glycerate
Step 1 of 3: phosphoglycerate dehydrogenase (EC 1.1.1.95); 2-oxoglutarate reductase (EC 1.1.1.399). Genes: SAMN05216266_10564 (A0A1I0YJZ9)
  (2R)-3-phosphoglycerate + NAD(+) = 3-phosphooxypyruvate + NADH + H(+) [RHEA:12641]
  (R)-2-hydroxyglutarate + NAD(+) = 2-oxoglutarate + NADH + H(+) [RHEA:49612]
Step 2 of 3: phosphoserine transaminase (EC 2.6.1.52). Genes: serC (SAMN05216266_13012, A0A1I1CI06)
  O-phospho-L-serine + 2-oxoglutarate = 3-phosphooxypyruvate + L-glutamate [RHEA:14329]
  4-(phosphooxy)-L-threonine + 2-oxoglutarate = (R)-3-hydroxy-2-oxo-4-phosphooxybutanoate + L-glutamate [RHEA:16573]
Step 3 of 3: phosphoserine phosphatase (EC 3.1.3.3). Genes: SAMN05216266_105214 (A0A1I0YPJ9)
  O-phospho-D-serine + H2O = D-serine + phosphate [RHEA:24873]
  O-phospho-L-serine + H2O = L-serine + phosphate [RHEA:21208]

Pathway: L-serine biosynthesis (amino-acid biosynthesis) in Amycolatopsis marina.
